Pathway: Teichoic acid biosynthesis - Roseibium aggregatum
KEGG pathway ragg00552
Organism: Roseibium aggregatum (Prokaryotes > Bacteria > Alphaproteobacteria > Roseibium)
The steps and any description are KEGG's general ones. This genome's genes are matched to them by orthology.
Class: Metabolism > Glycan biosynthesis and metabolism

Teichoic acids (TAs) are a class of cell surface glycopolymers found in the cell wall of Gram-positive bacteria. They are anionic polymers consisting of glycerol phosphate (GroP) or ribitol phosphate (RboP) repeat units linked by phosphodiester bonds. There are two types of teichoic acids: wall teichoic acid (WTA), which is attached to peptidoglycan by a disaccharide linkage unit, and lipoteichoic acid (LTA), which is attached to the plasma membrane by the Glc-DAG anchor. The repat units of both WTA and LTA may further be modified by glycosyl residues and/or D-alanine esters, generating structural variations.

Reactions:
- di-trans,poly-cis-Undecaprenyl diphosphate => di-trans,poly-cis-Undecaprenyl phosphate. di-trans,poly-cis-Undecaprenyl diphosphate + H2O <=> di-trans,poly-cis-Undecaprenyl phosphate + Orthophosphate (R05627, EC 3.6.1.27). Catalysed by undecaprenyl-diphosphatase: QUB73_21565.
